Organism: Callipepla squamata. Proteins placed by automatic annotation (unreviewed entries).

Other members. Genes: ASZ78_003835 (A0A226MMI1), ASZ78_002649 (A0A226MV28), ASZ78_004058 (A0A226N2G7), ASZ78_013258 (A0A226N3U3), ASZ78_003468 (A0A226NPD9)

Pathway: protein sumoylation (protein modification) in Callipepla squamata.
